AGORA2 Fructobacillus durionis DSM 19113: Cholesterol metabolism
Organism: Fructobacillus durionis DSM 19113
4 reactions and 2 genes.

1. Dimethylallyltranstransferase (DMATT), EC 2.5.1.1
   Dimethylallyl diphosphate + Isopentenyl diphosphate => Geranyl diphosphate + Diphosphate  (cytosol)
   Genes: unknown gene and BMZ93_RS00710 and unknown genes

2. Geranyltranstransferase (GRTT), EC 2.5.1.10
   Geranyl diphosphate + Isopentenyl diphosphate => Farnesyl diphosphate + Diphosphate  (cytosol)
   Genes: unknown gene and BMZ93_RS00710 and unknown genes

3. Farnesyltranstransferase (Trans, Trans, Cis-Geranylgeranyl Diphosphate-Generating) (FT), EC 2.5.1.-
   Farnesyl diphosphate + Isopentenyl diphosphate => Diphosphate + trans,trans,cis-Geranylgeranyl diphosphate  (cytosol)
   Genes: BMZ93_RS03380

4. (R)-Mevalonate:NADP+ Oxidoreductase (Coa Acylating) (r0488), EC 1.1.1.34
   CoA + (R)-mevalonate + 2 NADP+ <=> 2 H+ + Hydroxymethylglutaryl-CoA + 2 NADPH  (cytosol)